L-methionine biosynthesis via salvage pathway in Hoylesella loescheii DSM 19665 = JCM 12249 = ATCC 15930

Class: Amino-acid biosynthesis. Proteins placed by automatic annotation (unreviewed entries).

Other members. Genes: HMPREF1991_00744 (A0A069QK16)
